One subsystem of Gut microbiome atlas model msp_1273, a genome-scale metabolic model of unclassified Bacteroidales (metagenomic species pangenome msp_1273): 15 reactions.
The model file names no subsystems; reactions are grouped by the subsystem or pathway that their identifiers have in BiGG, VMH, KEGG or MetaCyc, so a group may be only a fragment of its pathway.

reaction | equation | compartment | EC | gene rule | PMID
(R)-Mevalonate:NAD+ oxidoreductase (CoA-acetylating) | 2 NAD + CoA + Mevalonic acid ⇌ 2 NADH + 2 H+ + HMG-CoA | cytosol | 1.1.1.88 | - | -
ATP:(R)-5-phosphomevalonate phosphotransferase | ATP + 5-phosphomevalonate ⇌ ADP + 5-diphosphomevalonate | cytosol | 2.7.4.2 | - | -
ATP:(R)-5-diphosphomevalonate carboxy-lyase (dehydrating) | ATP + 5-diphosphomevalonate → ADP + Phosphate + CO2 + Isopentenyldiphosphate | cytosol | 4.1.1.33 | - | -
Isopentenyl-diphosphate delta3-delta2-isomerase | Isopentenyldiphosphate ⇌ DMAPP | cytosol | 5.3.3.2 | - | -
Dimethylallyl-diphosphate:isopentenyl-diphosphate | Isopentenyldiphosphate + DMAPP → PPi + Geranyldiphosphate | cytosol | 2.5.1.1, 2.5.1.10, 2.5.1.29 | - | -
Geranyl-diphosphate:isopentenyl-diphosphate geranyltrans-transferase | Isopentenyldiphosphate + Geranyldiphosphate → PPi + Farnesyldiphosphate | cytosol | 2.5.1.1, 2.5.1.10, 2.5.1.29 | - | -
trans,trans-Farnesyl-diphosphate:isopentenyl-diphosphate | Isopentenyldiphosphate + Farnesyldiphosphate → PPi + Geranylgeranyl diphosphate | cytosol | 2.5.1.29 | - | -
Hexaprenyl-pyrophosphate-synthase | 3 Isopentenyldiphosphate + Farnesyldiphosphate → 3 PPi + all-trans-Hexaprenyl diphosphate | cytosol | 2.5.1.83 | - | -
di-trans,poly-cis-Decaprenyl-diphosphate:isopentenyl-diphosphate | 7 Isopentenyldiphosphate + trans,trans,cis-Geranylgeranyl diphosphate → 7 PPi + Bactoprenyl diphosphate | cytosol | 2.5.1.31 | - | -
CTP: 2-C-Methyl-D-erythritol 4-phosphate cytidylyltransferase | CTP + 2-C-methyl-D-erythritol4-phosphate ⇌ PPi + 4--cytidine5-diphospho-2-C-methyl-D-erythritol | cytosol | 2.7.7.60 | - | -
2-Phospho-4-(cytidine 5'-diphospho)-2-C-methyl-D-erythritol | CMP + 2-C-methyl-D-erythritol2-4-cyclodiphosphate → 2-phospho-4--cytidine5-diphospho-2-C-methyl-D-erythritol | cytosol | 4.6.1.12 | - | -
1-Deoxy-D-xylulose-5-phosphate isomeroreductase | NADP + 2-C-methyl-D-erythritol4-phosphate ⇌ NADPH + H+ + 1-deoxy-D-xylulose5-phosphate | cytosol | 1.1.1.267 | - | -
(E)-4-hydroxy-3-methylbut-2-en-1-yl-diphosphate:oxidized ferredoxinoxidoreductase (hydrating) | 2-C-methyl-D-erythritol2-4-cyclodiphosphate + 2 Reducedferredoxin ⇌ H2O + 1-Hydroxy-2-methyl-2-butenyl 4-diphosphate + 2 Oxidizedferredoxin | cytosol | 1.17.7.1 | - | -
isopentenyl-diphosphate:NAD(P)+ oxidoreductase | NADPH + H+ + 1-Hydroxy-2-methyl-2-butenyl 4-diphosphate → H2O + NADP + Isopentenyldiphosphate | cytosol | 1.17.1.2 | - | -
1-hydroxy-2-methyl-2-(E)-butenyl 4-diphosphate reductase (dmpp) | NADH + H+ + 1-Hydroxy-2-methyl-2-butenyl 4-diphosphate → H2O + NAD + DMAPP | cytosol | 1.17.1.2 | - | -

Subsystem: Terpenoid backbone biosynthesis